# Acarbose and validamycin biosynthesis - Nocardioides daphniae
KEGG pathway ndp00525
Organism: Nocardioides daphniae (Prokaryotes > Bacteria > Actinomycetota > Nocardioides)
Derived from the reference map by orthology, which does not show that the pathway is active here.
Class: Metabolism > Biosynthesis of other secondary metabolites

Reactions:
- D-Glucose 1-phosphate => dTDP-glucose. dTTP + D-Glucose 1-phosphate <=> Diphosphate + dTDP-glucose (R02328, EC 2.7.7.24). Catalysed by glucose-1-phosphate thymidylyltransferase: rfbA (E2C04_02850).
- dTDP-glucose => dTDP-4-oxo-6-deoxy-D-glucose. dTDP-glucose <=> dTDP-4-oxo-6-deoxy-D-glucose + H2O (R06513, EC 4.2.1.46). Catalysed by dTDP-glucose 4,6-dehydratase: rfbB (E2C04_02840).
